# Ccni
Organism: Mus musculus (translated from human by orthology)
Identifier: Q9Z2V9
Protein name: Cyclin-I

Regulation collected from pathway and interaction resources:
Ar (Androgen receptor) regulates transcription of Ccni [HTRIdb; PMID 20610535]
Foxp3 (Forkhead box protein P3) regulates transcription of Ccni [HTRIdb; PMID 20554955]
Hif1a (Hypoxia-inducible factor 1-alpha) regulates transcription of Ccni [HTRIdb; PMID 19828020]
Binding partners, no direction known: Cdk5 [HINT, HuRI, IntAct; PMID 25852190, 33961781, 32296183]